CHRFAM7A: predicted functional interactions
Reactome functional interaction network. Organism: Homo sapiens.

- CHRFAM7A has a predicted functional interaction (classifier score) with CHRNA7 (0.94).